EMBL GEMs Pseudooctadecabacter jejudonensis CECT 8397: Transport, Outer Membrane Porin
Organism: Pseudooctadecabacter jejudonensis CECT 8397
73 reactions and 5 genes.
The model file names no subsystems; reactions are grouped by the subsystem or pathway that their identifiers have in BiGG, VMH, KEGG or MetaCyc, so a group may be only a fragment of its pathway.

reaction | equation | compartment | EC | gene rule | PMID
12PPDRtex: (R)-Propane-1,2-diol transport via diffusion (extracellular to periplasm) | (R)-Propane-1,2-diol [extracellular space] ⇌ (R)-Propane-1,2-diol [periplasm] | several | - | - | -
ACtex: Acetate transport via diffusion (extracellular to periplasm) | Acetate [extracellular space] ⇌ Acetate [periplasm] | several | - | WP_085864975.1 or WP_085865210.1 | -
AGMtex: Agmatine transport via diffusion (extracellular to periplasm) | Agmatine [extracellular space] ⇌ Agmatine [periplasm] | several | - | - | -
ANHGMtex: GlcNAc-anhMurNAc transport via diffusion (extracellular to periplasm) | N-Acetyl-D-glucosamine(anhydrous)N-Acetylmuramic acid [extracellular space] ⇌ N-Acetyl-D-glucosamine(anhydrous)N-Acetylmuramic acid [periplasm] | several | - | - | -
ASPtex: L-aspartate transport via diffusion (extracellular to periplasm) | L-Aspartate [extracellular space] ⇌ L-Aspartate [periplasm] | several | - | - | -
BUTSO3tex: Butanesulfonate transport via diffusion (extracellular to periplasm) | Butanesulfonate [extracellular space] ⇌ Butanesulfonate [periplasm] | several | - | WP_085864975.1 or WP_085865210.1 | -
BUTtex: Butyrate transport via diffusion (extracellular to periplasm) | Butyrate (n-C4:0) [extracellular space] ⇌ Butyrate (n-C4:0) [periplasm] | several | - | WP_085864975.1 or WP_085865210.1 | -
CA2tex: Calcium (Ca+2) transport via diffusion (extracellular to periplasm) | Calcium [extracellular space] ⇌ Calcium [periplasm] | several | 3.6.3.8 | WP_085864975.1 or WP_085865210.1 | -
CGLYtex: L-Cysteinylglycine transport via diffusion (extracellular to periplasm) | Cys-Gly [extracellular space] ⇌ Cys-Gly [periplasm] | several | - | - | -
CLBtex: Cellobiose transport transport via diffusion extracellular to periplasm | Cellobiose [extracellular space] ⇌ Cellobiose [periplasm] | several | - | WP_085864687.1 | -
CLBtpp: Cellobiose transport via permease | Cellobiose [periplasm] → Cellobiose [cytosol] | several | - | - | -
CLtex: Chloride (Cl-1) transport via diffusion (extracellular to periplasm) | Chloride [extracellular space] ⇌ Chloride [periplasm] | several | - | WP_085864975.1 or WP_085865210.1 | -
CO2tex: CO2 transport via diffusion (extracellular to periplasm) | CO2 [extracellular space] ⇌ CO2 [periplasm] | several | - | WP_085864975.1 or WP_085865210.1 | -
COBALT2tex: Cobalt (Co+2) transport via diffusion (extracellular to periplasm) | Co2+ [extracellular space] ⇌ Co2+ [periplasm] | several | - | WP_085864975.1 or WP_085865210.1 | -
CU2tex: Copper (Cu+2) transport via diffusion (extracellular to periplasm) | Cu2+ [extracellular space] ⇌ Cu2+ [periplasm] | several | - | WP_085864975.1 or WP_085865210.1 | -
CYStex: L-cysteine transport via diffusion (extracellular to periplasm) | L-Cysteine [extracellular space] ⇌ L-Cysteine [periplasm] | several | - | - | -
DARBtex: D-arabinose transport via diffusion (extracellular to periplasm) | D Arabinose [extracellular space] ⇌ D Arabinose [periplasm] | several | - | WP_085864687.1 | -
DCAtex: Decanoate transport via diffusion (extracellular to periplasm) | Decanoate (n-C10:0) [extracellular space] ⇌ Decanoate (n-C10:0) [periplasm] | several | - | - | -
ETHSO3tex: Ethanesulfonate transport via diffusion (extracellular to periplasm) | Ethanesulfonate [extracellular space] ⇌ Ethanesulfonate [periplasm] | several | - | WP_085864975.1 or WP_085865210.1 | -
ETOHtex: Ethanol transport via diffusion (extracellular to periplasm) | Ethanol [extracellular space] ⇌ Ethanol [periplasm] | several | - | WP_085864975.1 or WP_085865210.1 | -
FE2tex: Iron (II) transport via diffusion (extracellular to periplasm) | Fe2+ [extracellular space] ⇌ Fe2+ [periplasm] | several | - | WP_085864975.1 or WP_085865210.1 | -
FE3tex: Iron (III) transport via diffusion (extracellular to periplasm) | Fe3+ [extracellular space] ⇌ Fe3+ [periplasm] | several | - | WP_085864975.1 or WP_085865210.1 | -
FOAMtex: Formamide transport via diffusion extracellular to periplasm | Formamide [extracellular space] ⇌ Formamide [periplasm] | several | - | - | -
FORtex: Formate transport via diffusion (extracellular to periplasm) | Formate [extracellular space] ⇌ Formate [periplasm] | several | - | WP_085864975.1 or WP_085865210.1 | -
G3PEtex: Glycero-3-phosphoethanolamine transport via diffusion (extracellular to periplasm) | Sn-Glycero-3-phosphoethanolamine [extracellular space] ⇌ Sn-Glycero-3-phosphoethanolamine [periplasm] | several | - | - | -
GALCTNLtex: L-galactonate transport via diffusion (extracellular to periplasm) | L-Galactonate [extracellular space] ⇌ L-Galactonate [periplasm] | several | - | - | -
GALtex: D-galactose transport via diffusion (extracellular to periplasm) | D-Galactose [extracellular space] ⇌ D-Galactose [periplasm] | several | - | - | -
GALURtex: D-galacturonate transport via diffusion (extracellular to periplasm) | D-Galacturonate [extracellular space] ⇌ D-Galacturonate [periplasm] | several | - | WP_085864975.1 or WP_085865210.1 | -
GLCtex: Glucose transport via diffusion (extracellular to periplasm) | D-Glucose [extracellular space] ⇌ D-Glucose [periplasm] | several | - | - | -
GLCURtex: D-glucuronat transport via diffusion (extracellular to periplasm) | D-Glucuronate [extracellular space] ⇌ D-Glucuronate [periplasm] | several | - | WP_085864975.1 or WP_085865210.1 | -
GLYBtex: Glycine betaine transport via diffusion (extracellular to periplasm) | Glycine betaine [extracellular space] ⇌ Glycine betaine [periplasm] | several | - | - | -
GLYCtex: Glycerol transport via diffusion (extracellular to periplasm) | Glycerol [extracellular space] ⇌ Glycerol [periplasm] | several | - | WP_085864975.1 or WP_085865210.1 | -
GLYtex: Glycine transport via diffusion (extracellular to periplasm) | Glycine [extracellular space] ⇌ Glycine [periplasm] | several | - | - | -
GTHRDtex: Glutathione transport via diffusion (extracellular to periplasm) | Reduced glutathione [extracellular space] ⇌ Reduced glutathione [periplasm] | several | - | - | -
H2Otex: H2O transport via diffusion (extracellular to periplasm) | H2O [extracellular space] ⇌ H2O [periplasm] | several | - | WP_085864975.1 or WP_085864992.1 or WP_085865210.1 or WP_085865329.1 (can also be spontaneous) | -
H2Stex: H2s transport via diffusion (extracellular to periplasm) | Hydrogen sulfide [extracellular space] ⇌ Hydrogen sulfide [periplasm] | several | - | - | -
H2tex: Hydrogen transport via diffusion (extracellular to periplasm) | H2 [extracellular space] ⇌ H2 [periplasm] | several | - | WP_085864975.1 or WP_085865210.1 | -
HIStex: L-histidine transport via diffusion (extracellular to periplasm) | L-Histidine [extracellular space] ⇌ L-Histidine [periplasm] | several | - | - | -
Htex: Proton transport via diffusion (extracellular to periplasm) | H+ [extracellular space] ⇌ H+ [periplasm] | several | - | WP_085864975.1 or WP_085865210.1 | -
HYXNtex: Hypoxanthine transport via diffusion (extracellular to periplasm) | Hypoxanthine [extracellular space] ⇌ Hypoxanthine [periplasm] | several | - | WP_085864975.1 or WP_085865210.1 | -
ILEtex: L-isoleucine transport via diffusion (extracellular to periplasm) | L-Isoleucine [extracellular space] ⇌ L-Isoleucine [periplasm] | several | - | WP_085864975.1 or WP_085865210.1 | -
ISETACtex: Isethionate transport via diffusion (extracellular to periplasm) | Isethionic acid [extracellular space] ⇌ Isethionic acid [periplasm] | several | - | WP_085864975.1 or WP_085865210.1 | -
Ktex: Potassium transport via diffusion (extracellular to periplasm) | Potassium [extracellular space] ⇌ Potassium [periplasm] | several | - | WP_085864975.1 or WP_085865210.1 | -
LEUtex: L-leucine transport via diffusion (extracellular to periplasm) | L-Leucine [extracellular space] ⇌ L-Leucine [periplasm] | several | - | WP_085864975.1 or WP_085865210.1 | -
LYStex: L-lysine transport via diffusion (extracellular to periplasm) | L-Lysine [extracellular space] ⇌ L-Lysine [periplasm] | several | - | WP_085864975.1 or WP_085865210.1 | -
LYXtex: L-Lyxose transport via diffusion (extracellular to periplasm) | L-Lyxose [extracellular space] ⇌ L-Lyxose [periplasm] | several | - | - | -
MEOHtex: Methanol transport via diffusion (extracellular to periplasm) | Methanol [extracellular space] ⇌ Methanol [periplasm] | several | - | WP_085864975.1 or WP_085865210.1 | -
METtex: L-methionine transport via diffusion (extracellular to periplasm) | L-Methionine [extracellular space] ⇌ L-Methionine [periplasm] | several | - | - | -
MG2tex: Magnesium (Mg+2) transport via diffusion (extracellular to periplasm) | Magnesium [extracellular space] ⇌ Magnesium [periplasm] | several | - | WP_085864975.1 or WP_085865210.1 | -
MNtex: Manganese (Mn+2) transport via diffusion (extracellular to periplasm) | Mn2+ [extracellular space] ⇌ Mn2+ [periplasm] | several | - | WP_085864975.1 or WP_085865210.1 | -
MOBDtex: Molybdate transport via diffusion (extracellular to periplasm) | Molybdate [extracellular space] ⇌ Molybdate [periplasm] | several | - | WP_085864975.1 or WP_085865210.1 | -
NAtex: Sodium transport via diffusion (extracellular to periplasm) | Sodium [extracellular space] ⇌ Sodium [periplasm] | several | - | WP_085864975.1 or WP_085865210.1 | -
NH4tex: Ammonia transport via diffusion (extracellular to periplasm) | Ammonium [extracellular space] ⇌ Ammonium [periplasm] | several | - | WP_085864975.1 or WP_085865210.1 (can also be spontaneous) | -
NI2tex: Nickel transport via diffusion (extracellular to periplasm) | Nickel [extracellular space] ⇌ Nickel [periplasm] | several | - | WP_085864975.1 or WP_085865210.1 | -
NO2tex: Nitrite transport via diffusion (extracellular to periplasm) | Nitrite [extracellular space] ⇌ Nitrite [periplasm] | several | - | WP_085864975.1 or WP_085865210.1 | -
NO3tex: Nitrate transport via diffusion (extracellular to periplasm) | Nitrate [extracellular space] ⇌ Nitrate [periplasm] | several | - | WP_085864975.1 or WP_085865210.1 | -
OCTAtex: Octanoate transport via diffusion (extracellular to periplasm) | Octanoate (n-C8:0) [extracellular space] ⇌ Octanoate (n-C8:0) [periplasm] | several | - | - | -
ORNtex: Ornithine transport via diffusion (extracellular to periplasm) | Ornithine [extracellular space] ⇌ Ornithine [periplasm] | several | - | - | -
PACALDtex: Phenethylacetaldehyde transport via diffusion (extracellular to periplasm) | Phenylacetaldehyde [extracellular space] ⇌ Phenylacetaldehyde [periplasm] | several | - | - | -
PItex: Phosphate transport via diffusion (extracellular to periplasm) | Phosphate [extracellular space] ⇌ Phosphate [periplasm] | several | - | WP_085864975.1 or WP_085865210.1 | -
PPAtex: Propionate transport via diffusion | Propionate (n-C3:0) [extracellular space] ⇌ Propionate (n-C3:0) [periplasm] | several | - | WP_085864975.1 or WP_085865210.1 | -
PROGLYtex: L-Prolinylglycine transport via diffusion (extracellular to periplasm) | L-Prolinylglycine [extracellular space] ⇌ L-Prolinylglycine [periplasm] | several | - | - | -
PYRtex: Pyruvate transport via diffusion (extracellular to periplasm) | Pyruvate [extracellular space] ⇌ Pyruvate [periplasm] | several | - | WP_085864975.1 or WP_085865210.1 | -
RIBtex: Ribose transport via diffusion (extracellular to periplasm) | D-Ribose [extracellular space] ⇌ D-Ribose [periplasm] | several | - | - | -
SO3tex: Sulfite transport via diffusion (extracellular to periplasm) | Sulfite [extracellular space] ⇌ Sulfite [periplasm] | several | - | WP_085864975.1 or WP_085865210.1 | -
SO4tex: Sulfate transport via diffusion (extracellular to periplasm) | Sulfate [extracellular space] ⇌ Sulfate [periplasm] | several | - | WP_085864975.1 or WP_085865210.1 | -
SUCRtex: Sucrose transport transport via diffusion (extracellular to periplasm) | Sucrose [extracellular space] ⇌ Sucrose [periplasm] | several | - | - | -
SULFACtex: Sulfoaceate transport via diffusion (extracellular to periplasm) | Sulfoacetate [extracellular space] ⇌ Sulfoacetate [periplasm] | several | - | WP_085864975.1 or WP_085865210.1 | -
TAURtex: Taurine transport via diffusion (extracellular to periplasm) | Taurine [extracellular space] ⇌ Taurine [periplasm] | several | - | WP_085864975.1 or WP_085865210.1 | -
TSULtex: Thiosulfate transport via diffusion (extracellular to periplasm) | Thiosulfate [extracellular space] ⇌ Thiosulfate [periplasm] | several | - | WP_085864975.1 or WP_085865210.1 | -
VALtex: L-valine transport via diffusion (extracellular to periplasm) | L-Valine [extracellular space] ⇌ L-Valine [periplasm] | several | - | WP_085864975.1 or WP_085865210.1 | -
XYLtex: D-xylose transport via diffusion (extracellular to periplasm) | D-Xylose [extracellular space] ⇌ D-Xylose [periplasm] | several | - | - | -
Zn2tex: Zinc (Zn+2) transport via diffusion (extracellular to periplasm) | Zinc [extracellular space] ⇌ Zinc [periplasm] | several | - | WP_085864975.1 or WP_085865210.1 | -

Genes: WP_085864975.1, WP_085865210.1, WP_085864687.1, WP_085864992.1, WP_085865329.1